Aminoacyl-tRNA synthetases in Tamlana carrageenivorans UJ94

Genome GCF_002893765.1 (Bacteroidota); 21 of 26 orthologous groups present.

- AlaS, Alanyl-tRNA synthetase (COG0013; EC 6.1.1.7): C1A40_RS01965 (WP_102994424.1, 870 aa)
  tRNA(Ala) + L-alanine + ATP = L-alanyl-tRNA(Ala) + AMP + diphosphate
- AsnS, Aspartyl/asparaginyl-tRNA synthetase (COG0017; EC 6.1.1.22): C1A40_RS08015 (WP_102997168.1, 477 aa)
  tRNA(Asn) + L-asparagine + ATP = L-asparaginyl-tRNA(Asn) + AMP + diphosphate + H(+)
- ArgS, Arginyl-tRNA synthetase (COG0018; EC 6.1.1.19): C1A40_RS03620 (WP_102994716.1, 592 aa)
  tRNA(Arg) + L-arginine + ATP = L-arginyl-tRNA(Arg) + AMP + diphosphate
- AspS, Aspartyl-tRNA synthetase (COG0173; EC 6.1.1.12): C1A40_RS03495 (WP_102994696.1, 1113 aa), C1A40_RS05840 (WP_102995077.1, 584 aa)
  tRNA(Asp) + L-aspartate + ATP = L-aspartyl-tRNA(Asp) + AMP + diphosphate
- CysS, Cysteinyl-tRNA synthetase (COG0215; EC 6.1.1.16): C1A40_RS01505 (WP_102994350.1, 493 aa)
  tRNA(Cys) + L-cysteine + ATP = L-cysteinyl-tRNA(Cys) + AMP + diphosphate
- GatA, Asp-tRNAAsn/Glu-tRNAGln amidotransferase A subunit or related amidase (COG0154; EC 6.3.5.7): C1A40_RS03490 (WP_102994695.1, 466 aa)
  L-glutamyl-tRNA(Gln) + L-glutamine + ATP + H2O = L-glutaminyl-tRNA(Gln) + L-glutamate + ADP + phosphate + H(+)
- GatB, Asp-tRNAAsn/Glu-tRNAGln amidotransferase B subunit (COG0064): C1A40_RS03495 (WP_102994696.1, 1113 aa)
- GRS1, Glycyl-tRNA synthetase (COG0423; EC 6.1.1.14): C1A40_RS09255 (WP_102995652.1, 514 aa)
  tRNA(Gly) + glycine + ATP = glycyl-tRNA(Gly) + AMP + diphosphate
- HisS, Histidyl-tRNA synthetase (COG0124; EC 6.1.1.21): C1A40_RS17610 (WP_102997020.1, 457 aa)
  tRNA(His) + L-histidine + ATP = L-histidyl-tRNA(His) + AMP + diphosphate + H(+)
- IleS, Isoleucyl-tRNA synthetase (COG0060; EC 6.1.1.5): C1A40_RS04315 (WP_102994822.1, 1147 aa)
  tRNA(Ile) + L-isoleucine + ATP = L-isoleucyl-tRNA(Ile) + AMP + diphosphate
- LeuS, Leucyl-tRNA synthetase (COG0495; EC 6.1.1.4): C1A40_RS09210 (WP_102995643.1, 953 aa)
  tRNA(Leu) + L-leucine + ATP = L-leucyl-tRNA(Leu) + AMP + diphosphate
- LysU, Lysyl-tRNA synthetase (class II) (COG1190; EC 6.1.1.6): C1A40_RS01820 (WP_102994398.1, 563 aa)
  tRNA(Lys) + L-lysine + ATP = L-lysyl-tRNA(Lys) + AMP + diphosphate
- MetG, Methionyl-tRNA synthetase (COG0143; EC 6.1.1.10): C1A40_RS05950 (WP_102995094.1, 686 aa)
  tRNA(Met) + L-methionine + ATP = L-methionyl-tRNA(Met) + AMP + diphosphate
- PheS, Phenylalanyl-tRNA synthetase alpha subunit (COG0016; EC 6.1.1.20): C1A40_RS05695 (WP_102995052.1, 339 aa)
  tRNA(Phe) + L-phenylalanine + ATP = L-phenylalanyl-tRNA(Phe) + AMP + diphosphate + H(+)
- PheT, Phenylalanyl-tRNA synthetase beta subunit (COG0072; EC 6.1.1.20): C1A40_RS14380 (WP_102996493.1, 809 aa)
  tRNA(Phe) + L-phenylalanine + ATP = L-phenylalanyl-tRNA(Phe) + AMP + diphosphate + H(+)
- ProS, Prolyl-tRNA synthetase (COG0442; EC 6.1.1.15): C1A40_RS01485 (WP_102994347.1, 492 aa)
  tRNA(Pro) + L-proline + ATP = L-prolyl-tRNA(Pro) + AMP + diphosphate
- SerS, Seryl-tRNA synthetase (COG0172; EC 6.1.1.11): C1A40_RS04695 (WP_102994884.1, 423 aa)
  (1) tRNA(Ser) + L-serine + ATP = L-seryl-tRNA(Ser) + AMP + diphosphate + H(+). (2) tRNA(Sec) + L-serine + ATP = L-seryl-tRNA(Sec) + AMP + diphosphate + H(+)
- TrpS, Tryptophanyl-tRNA synthetase (COG0180; EC 6.1.1.2): C1A40_RS06100 (WP_102995123.1, 322 aa)
  tRNA(Trp) + L-tryptophan + ATP = L-tryptophyl-tRNA(Trp) + AMP + diphosphate + H(+)
- TyrS, Tyrosyl-tRNA synthetase (COG0162; EC 6.1.1.1): C1A40_RS09310 (WP_102995661.1, 431 aa)
  tRNA(Tyr) + L-tyrosine + ATP = L-tyrosyl-tRNA(Tyr) + AMP + diphosphate + H(+)
- ThrS, Threonyl-tRNA synthetase (COG0441; EC 6.1.1.3): C1A40_RS17275 (WP_102996971.1, 644 aa)
  tRNA(Thr) + L-threonine + ATP = L-threonyl-tRNA(Thr) + AMP + diphosphate + H(+)
- ValS, Valyl-tRNA synthetase (COG0525; EC 6.1.1.9): C1A40_RS10175 (WP_102995805.1, 878 aa)
  tRNA(Val) + L-valine + ATP = L-valyl-tRNA(Val) + AMP + diphosphate
Not found in this genome: GatC (COG0721), GlyS (COG0751), GlyQ (COG0752), LysS (COG1384), SepRS (COG2024)
